Arginine and proline metabolism in Bartonella rochalimae ATCC BAA 1498
Subsystem of EMBL GEMs Bartonella rochalimae ATCC BAA 1498, a genome-scale metabolic model of Bartonella rochalimae ATCC BAA 1498. It holds 19 reactions and 15 genes.
The model file names no subsystems; reactions are grouped by the subsystem or pathway that their identifiers have in BiGG, VMH, KEGG or MetaCyc, so a group may be only a fragment of its pathway.

reaction | equation | compartment | EC | gene rule | PMID
4-aminobutyrate transaminase | 4-Aminobutanoate + 2-Oxoglutarate => L-Glutamate + Succinic semialdehyde | cytosol | 2.6.1.19 | WP_035005521.1 | -
N-acetylglutamate synthase | Acetyl-CoA + L-Glutamate => N-Acetyl-L-glutamate + CoA + H+ | cytosol | 2.3.1.1 | WP_035006264.1 | -
Acetylglutamate kinase | N-Acetyl-L-glutamate + ATP => N-Acetyl-L-glutamyl 5-phosphate + ADP | cytosol | 2.7.2.8 | WP_035006352.1 | -
N-acetyl-g-glutamyl-phosphate reductase | N-Acetyl-L-glutamate 5-semialdehyde + NADP+ + Phosphate <=> N-Acetyl-L-glutamyl 5-phosphate + H+ + NADPH | cytosol | 1.2.1.38 | WP_035005944.1 | -
Acetylornithine transaminase | N2-Acetyl-L-ornithine + 2-Oxoglutarate <=> N-Acetyl-L-glutamate 5-semialdehyde + L-Glutamate | cytosol | 2.6.1.11 | WP_035005521.1 | -
Glutamate 5-kinase | ATP + L-Glutamate => ADP + L-Glutamate 5-phosphate | cytosol | 2.7.2.11 | - | -
Glutamate-5-semialdehyde dehydrogenase | L-Glutamate 5-phosphate + H+ + NADPH => L-Glutamate 5-semialdehyde + NADP+ + Phosphate | cytosol | 1.2.1.41 | WP_035006304.1 | -
L-glutamate 5-semialdehyde dehydratase (spontaneous) | L-Glutamate 5-semialdehyde => 1-Pyrroline-5-carboxylate + H+ + H2O | cytosol | - | none (spontaneous) | -
Pyrroline-5-carboxylate reductase | 1-Pyrroline-5-carboxylate + 2 H+ + NADPH => NADP+ + L-Proline | cytosol | 1.5.1.2 | WP_035006868.1 | -
Pyrroline-5-carboxylate reductase(nadh) | 1-Pyrroline-5-carboxylate + 2 H+ + NADH => NAD+ + L-Proline | cytosol | 1.5.99.8 | WP_035006868.1 | -
Succinate-semialdehyde dehydrogenase (NADP) | H2O + NADP+ + Succinic semialdehyde => 2 H+ + NADPH + Succinate | cytosol | 1.2.1.79 | WP_035005689.1 | -
Acetylornithine deacetylase | N2-Acetyl-L-ornithine + H2O => Acetate + Ornithine | cytosol | 3.5.1.16 | - | -
Ornithine carbamoyltransferase | Carbamoyl phosphate + Ornithine <=> L-Citrulline + H+ + Phosphate | cytosol | 2.1.3.3 | WP_035006632.1 | -
Argininosuccinate synthase | L-Aspartate + ATP + L-Citrulline => AMP + N(omega)-(L-Arginino)succinate + H+ + Diphosphate | cytosol | 6.3.4.5 | WP_035006393.1 | -
Argininosuccinate lyase | N(omega)-(L-Arginino)succinate <=> L-Arginine + Fumarate | cytosol | 4.3.2.1 | WP_035006463.1 | -
Ornithine Decarboxylase | H+ + Ornithine => CO2 + Putrescine | cytosol | 4.1.1.17 | WP_035007466.1 | -
Ornithine transaminase | 2-Oxoglutarate + Ornithine => L-Glutamate + L-Glutamate 5-semialdehyde | cytosol | 2.6.1.13 | WP_035005521.1 | -
Aminopeptidase (pro-gly) | H2O + L-Prolinylglycine => Glycine + L-Proline | cytosol | - | WP_035005564.1 or WP_035007042.1 | -
Carbamoyl-phosphate synthase (glutamine-hydrolysing) | 2 ATP + L-Glutamine + H2O + Bicarbonate => 2 ADP + Carbamoyl phosphate + L-Glutamate + 2 H+ + Phosphate | cytosol | 6.3.5.5 | WP_035006970.1 or (WP_035006969.1 and WP_035006970.1) | -